Chorismate biosynthesis in Parahoeflea olei

Class: Metabolic intermediate biosynthesis. Proteins placed by automatic annotation (unreviewed entries).

Sub-pathway: chorismate from D-erythrose 4-phosphate and phosphoenolpyruvate
Step 2 of 7: 3-dehydroquinate synthase (EC 4.2.3.4). Genes: aroB (AWJ14_21420, A0A1C1YXZ5)
  7-phospho-2-dehydro-3-deoxy-D-arabino-heptonate = 3-dehydroquinate + phosphate [RHEA:21968]
Step 3 of 7: 3-dehydroquinate dehydratase (EC 4.2.1.10). Genes: aroQ (AWJ14_20480, A0A1C1YSF7)
  3-dehydroquinate = 3-dehydroshikimate + H2O [RHEA:21096]
Step 4 of 7: shikimate dehydrogenase (NADP(+)) (EC 1.1.1.25). Genes: aroE (AWJ14_15605, A0A1C1YVA8)
  shikimate + NADP(+) = 3-dehydroshikimate + NADPH + H(+) [RHEA:17737]
Step 5 of 7: shikimate kinase (EC 2.7.1.71). Genes: aroK (AWJ14_21415, A0A1C1YXQ4)
  shikimate + ATP = 3-phosphoshikimate + ADP + H(+) [RHEA:13121]
Step 6 of 7: 3-phosphoshikimate 1-carboxyvinyltransferase (EC 2.5.1.19). Genes: aroA (AWJ14_06230, A0A1C1YPY9), aroA (AWJ14_12225, A0A1C1YRI8)
  3-phosphoshikimate + phosphoenolpyruvate = 5-O-(1-carboxyvinyl)-3-phosphoshikimate + phosphate [RHEA:21256]
Step 7 of 7: chorismate synthase (EC 4.2.3.5). Genes: aroC (AWJ14_06355, A0A1C1YQ25)
  5-O-(1-carboxyvinyl)-3-phosphoshikimate = chorismate + phosphate [RHEA:21020]
